Protein biosynthesis > organelle machinery > mitochondrial ribosome > large ribosomal subunit proteome > component mtRPL24
Zostera marina, MapMan bin assignment (PLAZA 5.0)

Identifier: 17.7.1.1.23
Parent bin: Protein biosynthesis > organelle machinery > mitochondrial ribosome > large ribosomal subunit proteome

Genes assigned to this bin (2):
- Zosma02g15000
- Zosma05g02170
